A KEGG organism pathway
Organism: Lonsdalea britannica (Prokaryotes > Bacteria > Enterobacteria > Lonsdalea)
The steps and any description are KEGG's general ones. This genome's genes are matched to them by orthology.

Genes
- mutS (CKQ53_09295): DNA mismatch repair protein MutS [K03555]
- CKQ53_09000: DNA mismatch repair endonuclease MutH [K03573]
- CKQ53_03945: DNA helicase II [K03657; EC 5.6.2.4]
- CKQ53_15125: exodeoxyribonuclease I [K01141; EC 3.1.11.1]
- CKQ53_17680: exodeoxyribonuclease VII large subunit [K03601; EC 3.1.11.6]
- CKQ53_09615: exodeoxyribonuclease VII small subunit [K03602; EC 3.1.11.6]
- recJ (CKQ53_08200): single-stranded-DNA-specific exonuclease RecJ [K07462; EC 3.1.-.-]
- CKQ53_02245: single-stranded DNA-binding protein [K03111]
- CKQ53_09255: DNA polymerase III subunit alpha [K02337; EC 2.7.7.7]
- CKQ53_05355: DNA polymerase III subunit beta [K02338; EC 2.7.7.7]
- CKQ53_09855: DNA polymerase III subunit gamma/tau [K02343; EC 2.7.7.7]
- CKQ53_10300: DNA polymerase III subunit delta [K02340; EC 2.7.7.7]
- holB (CKQ53_12255): DNA polymerase III subunit delta' [K02341; EC 2.7.7.7]
- CKQ53_00835: DNA polymerase III subunit epsilon [K02342; EC 2.7.7.7]
- CKQ53_14810: DNA polymerase III subunit theta [K02345; EC 2.7.7.7]
- CKQ53_07005: DNA polymerase III subunit chi [K02339; EC 2.7.7.7]
- CKQ53_08050: DNA polymerase III subunit psi [K02344; EC 2.7.7.7]
- CKQ53_01870: NAD-dependent DNA ligase LigA [K01972; EC 6.5.1.2]
- CKQ53_04840: NAD-dependent DNA ligase LigB [K01972; EC 6.5.1.2]
- CKQ53_03700: adenine-specific DNA-methyltransferase [K06223; EC 2.1.1.72]

Name of this pathway: Mismatch repair - Lonsdalea britannica
KEGG pathway lbq03430
Class: Genetic Information Processing > Replication and repair
